Organism: Thermobrachium celere DSM 8682. Proteins placed by automatic annotation (unreviewed entries).

Sub-pathway: UDP from UMP (UMPK route)
Step 1 of 1: UMP kinase (EC 2.7.4.22). Genes: pyrH (TCEL_01851, R7RP13)
  UMP + ATP = UDP + ADP [RHEA:24400]

Sub-pathway: CTP from UDP
Step 2 of 2: CTP synthase (glutamine hydrolyzing) (EC 6.3.4.2). Genes: pyrG (TCEL_00148, R7RPK6)
  UTP + L-glutamine + ATP + H2O = CTP + L-glutamate + ADP + phosphate + 2 H(+) [RHEA:26426]
  UTP + NH4(+) + ATP = CTP + ADP + phosphate + 2 H(+) [RHEA:16597]
  L-glutamine + H2O = L-glutamate + NH4(+) [RHEA:15889]

Pathway: CTP biosynthesis via de novo pathway (pyrimidine metabolism) in Thermobrachium celere DSM 8682.
